A KEGG organism pathway
Organism: Dipodomys ordii (Ord's kangaroo rat) (Eukaryotes > Animals > Mammals > Rodents)
Genes are placed on KEGG's reference pathway by orthology. The organism may not use every step.

[Interactions and regulation (reference wiring, genes placed by orthology)]
  Tnf activates Tnfrsf1a.
  Tnfrsf1a activates Nsmaf and Tradd.
  Tradd activates Traf2.
  Traf2 indirectly activates Sphk2/Sphk1.
  Nsmaf activates Smpd2.
  Peroxynitrite indirectly activates Smpd1.
  Adenosine activates Adora1 group (Adora1, Bdkrb2, Oprd1, 105991955 [ADORA3]).
  Adora1 group activates Gnai1/Gnai2/Gnai3.
  Gnai1/Gnai2/Gnai3 activates Plcb2 group (Plcb2, Plcb1, Plcb4, Plcb3).
  Plcb2 group indirectly activates Prkce.
  Prkce activates Sphk2/Sphk1.
  Fcer1a/Ms4a2 binds Fyn.
  Fyn activates Gab2.
  Gab2 activates Pik3cd group (Pik3cd, Pik3cb, Pik3ca, Pik3r1, Pik3r3, 106000559 [PIK3CA_B_D]).
  Pik3cd group activates Phosphatidylinositol-3,4,5-trisphosphate.
  Phosphatidylinositol-3,4,5-trisphosphate activates Pld2/Pld1.
  Pld2/Pld1 activates Sphk2/Sphk1.
  N-Acylsphingosine activates Ctsd, Map3k5, Prkcz and Ppp2cb group (Ppp2cb, Ppp2ca, Ppp2r1b, Ppp2r1a, Ppp2r2d, Ppp2r2c, Ppp2r2b, Ppp2r2a, Ppp2r3c, Ppp2r3a, Ppp2r5a, Ppp2r5c, Ppp2r5e, Ppp2r5d, Ppp2r5b, 105994205 [PPP2R1]).
  Map3k5 activates Mapk10/Mapk9/Mapk8 and Mapk13/Mapk14/105992729 [P38].
  Mapk13/Mapk14/105992729 [P38] indirectly activates Bax.
  Mapk13/Mapk14/105992729 [P38] inhibits Akt1/Akt3/Akt2.
  Akt1/Akt3/Akt2 activates Bcl2.
  Bcl2 binds Tp53.
  Mapk10/Mapk9/Mapk8 indirectly activates Bax.
  Ctsd indirectly activates Bid.
  Bid activates Bax.
  Prkcz inhibits Akt1/Akt3/Akt2.
  Ppp2cb group inhibits Akt1/Akt3/Akt2 and Bcl2 by dephosphorylation.
  Kng1 activates Adora1 group.
  Mapk3/Mapk1 activates Sphk2/Sphk1.
  Sphingosine 1-phosphate activates S1pr1, S1pr2, S1pr3, S1pr4 and S1pr5.
  S1pr2 activates Gnai1/Gnai2/Gnai3, Gnaq and Gna12/Gna13.
  Gnai1/Gnai2/Gnai3 activates Hras/Kras/Nras and Pik3cd group.
  Hras/Kras/Nras activates Raf1.
  Raf1 activates Map2k1/Map2k2 by phosphorylation.
  Map2k1/Map2k2 activates Mapk3/Mapk1 by phosphorylation.
  Pik3cd group activates Rac1/Rac2/Rac3.
  Phosphatidylinositol-3,4,5-trisphosphate activates Pdpk1.
  Pdpk1 activates Akt1/Akt3/Akt2.
  Akt1/Akt3/Akt2 activates Nos3 by phosphorylation.
  Nos3 activates Nitric oxide.
  Plcb2 group activates D-myo-Inositol 1,4,5-trisphosphate and Diacylglycerol.
  Diacylglycerol activates Prkca/Prkcb/Prkcg.
  Gnaq activates Plcb2 group.
  Gna12/Gna13 activates Rhoa.
  Rhoa activates Rock1/Rock2.
  Rock1/Rock2 activates Pten and Nfkb1/Rela.
  S1pr1 activates Gnai1/Gnai2/Gnai3.
  S1pr5 activates Gnai1/Gnai2/Gnai3 and Gna12/Gna13.
  S1pr3 activates Gnai1/Gnai2/Gnai3, Gnaq and Gna12/Gna13.
  S1pr4 activates Gnai1/Gnai2/Gnai3 and Gna12/Gna13.

[Genes]
  Sptlc3 (105981440): serine palmitoyltransferase 3 [K00654; EC 2.3.1.50]
  Sptlc2 (105986406): serine palmitoyltransferase 2 [K00654; EC 2.3.1.50]
  Sptlc1 (105993233): serine palmitoyltransferase 1 isoform X1 [K00654; EC 2.3.1.50]
  Pik3cd (105999080): phosphatidylinositol 4,5-bisphosphate 3-kinase catalytic subunit delta isoform isoform X1 [K00922; EC 2.7.1.153]
  Pik3cb (105999614): phosphatidylinositol 4,5-bisphosphate 3-kinase catalytic subunit beta isoform [K00922; EC 2.7.1.153]
  106000559: phosphatidylinositol 4,5-bisphosphate 3-kinase catalytic subunit delta isoform-like isoform X1 [K00922; EC 2.7.1.153]
  Pik3ca (106001473): phosphatidylinositol 4,5-bisphosphate 3-kinase catalytic subunit alpha isoform isoform X1 [K00922; EC 2.7.1.153]
  Pten (105986227): phosphatidylinositol 3,4,5-trisphosphate 3-phosphatase and dual-specificity protein phosphatase PTEN [K01110; EC 3.1.3.16, 3.1.3.48, 3.1.3.67]
  Pld2 (105983544): phospholipase D2 isoform X1 [K01115; EC 3.1.4.4]
  Pld1 (105985564): phospholipase D1 [K01115; EC 3.1.4.4]
  Ctsd (105989045): cathepsin D [K01379; EC 3.4.23.5]
  Acer2 (105988952): alkaline ceramidase 2 [K01441; EC 3.5.1.23]
  Acer1 (105990305): alkaline ceramidase 1 [K01441; EC 3.5.1.23]
  Sgpl1 (105986340): sphingosine-1-phosphate lyase 1 [K01634; EC 4.1.2.27]
  Bax (105994373): apoptosis regulator BAX [K02159]
  Bcl2 (105987599): apoptosis regulator Bcl-2 [K02161]
  Nfkb1 (105991225): nuclear factor NF-kappa-B p105 subunit [K02580]
  Pik3r1 (105985370): phosphatidylinositol 3-kinase regulatory subunit alpha isoform X1 [K02649]
  Pik3r3 (105986178): phosphatidylinositol 3-kinase regulatory subunit gamma [K02649]
  Prkca (106003156): protein kinase C alpha type [K02677; EC 2.7.11.13]
  Hras (105998617): GTPase HRas isoform X1 [K02833]
  Tnf (105997009): tumor necrosis factor isoform X1 [K03156]
  Tnfrsf1a (105991035): tumor necrosis factor receptor superfamily member 1A [K03158]
  Tradd (105983179): tumor necrosis factor receptor type 1-associated DEATH domain protein [K03171]
  Traf2 (105995582): TNF receptor-associated factor 2 [K03173; EC 2.3.2.27]
  Ppp2r1b (105980840): LOW QUALITY PROTEIN: serine/threonine-protein phosphatase 2A 65 kDa regulatory subunit A beta isoform [K03456]
  105994205: LOW QUALITY PROTEIN: serine/threonine-protein phosphatase 2A 65 kDa regulatory subunit A alpha isoform-like [K03456]
  Ppp2r1a (105994316): serine/threonine-protein phosphatase 2A 65 kDa regulatory subunit A alpha isoform [K03456]
  Kng1 (105999708): kininogen [K03898]
  Bdkrb2 (105984492): bradykinin receptor B2 [K03916]
  Oprd1 (105997654): delta-type opioid receptor [K04213]
  Adora1 (105986458): adenosine receptor A1 [K04265]
  105991955: adenosine receptor A3 [K04268]
  S1pr1 (105997117): sphingosine 1-phosphate receptor 1 [K04288]
  S1pr3 (105990845): sphingosine 1-phosphate receptor 3 [K04290]
  S1pr2 (105999073): sphingosine 1-phosphate receptor 2 [K04292]
  S1pr4 (105990408): sphingosine 1-phosphate receptor 4 [K04293]
  S1pr5 (106002979): sphingosine 1-phosphate receptor 5 [K04295]
  Gna12 (105990866): guanine nucleotide-binding protein subunit alpha-12 [K04346]
  Ppp2r2d (105989775): serine/threonine-protein phosphatase 2A 55 kDa regulatory subunit B delta isoform isoform X1 [K04354]
  Ppp2r2c (105991307): protein phosphatase 2, regulatory subunit B, gamma [K04354]
  Ppp2r2b (105992581): serine/threonine-protein phosphatase 2A 55 kDa regulatory subunit B beta isoform isoform X1 [K04354]
  Ppp2r2a (105999392): serine/threonine-protein phosphatase 2A 55 kDa regulatory subunit B alpha isoform [K04354]
  Raf1 (105981244): RAF proto-oncogene serine/threonine-protein kinase [K04366; EC 2.7.11.1]
  Map2k1 (105981136): dual specificity mitogen-activated protein kinase kinase 1 [K04368; EC 2.7.12.2]
  Map2k2 (105990471): dual specificity mitogen-activated protein kinase kinase 2 [K04369; EC 2.7.12.2]
  Mapk3 (105981830): mitogen-activated protein kinase 3 [K04371; EC 2.7.11.24]
  Mapk1 (105997225): mitogen-activated protein kinase 1 [K04371; EC 2.7.11.24]
  Ppp2cb (105993351): serine/threonine-protein phosphatase 2A catalytic subunit beta isoform [K04382; EC 3.1.3.16]
  Ppp2ca (105996781): serine/threonine-protein phosphatase 2A catalytic subunit alpha isoform [K04382; EC 3.1.3.16]
  Rac1 (105990882): ras-related C3 botulinum toxin substrate 1 [K04392]
  Map3k5 (105993516): mitogen-activated protein kinase kinase kinase 5 [K04426; EC 2.7.11.25]
  Mapk10 (105988509): mitogen-activated protein kinase 10 isoform X1 [K04440; EC 2.7.11.24]
  Mapk9 (105996777): mitogen-activated protein kinase 9 isoform X1 [K04440; EC 2.7.11.24]
  Mapk8 (105998906): mitogen-activated protein kinase 8 isoform X1 [K04440; EC 2.7.11.24]
  105992729: mitogen-activated protein kinase 12 [K04441; EC 2.7.11.24]
  Mapk13 (105995746): mitogen-activated protein kinase 13 [K04441; EC 2.7.11.24]
  Mapk14 (105995771): mitogen-activated protein kinase 14 isoform X1 [K04441; EC 2.7.11.24]
  Tp53 (105983546): cellular tumor antigen p53 isoform X1 [K04451]
  Akt1 (105983045): RAC-alpha serine/threonine-protein kinase [K04456; EC 2.7.11.1]
  Akt3 (105986533): RAC-gamma serine/threonine-protein kinase isoform X1 [K04456; EC 2.7.11.1]
  Akt2 (105998099): RAC-beta serine/threonine-protein kinase [K04456; EC 2.7.11.1]
  Rhoa (105994567): transforming protein RhoA [K04513]
  Rock1 (105984641): rho-associated protein kinase 1 [K04514; EC 2.7.11.39]
  Gnai1 (105992957): guanine nucleotide-binding protein G(i) subunit alpha [K04630]
  Gnai2 (105994573): guanine nucleotide-binding protein G(i) subunit alpha [K04630]
  Gnai3 (105997470): guanine nucleotide-binding protein G(i) subunit alpha [K04630]
  Gnaq (105987253): guanine nucleotide-binding protein G(q) subunit alpha [K04634]
  Gna13 (106003117): guanine nucleotide-binding protein subunit alpha-13 [K04639]
  Cers1 (105994765): ceramide synthase 1 [K04710; EC 2.3.1.299]
  Degs2 (105984343): sphingolipid delta(4)-desaturase/C4-hydroxylase DES2 [K04712; EC 1.14.19.17, 1.14.18.5]
  Degs1 (105984962): sphingolipid delta(4)-desaturase DES1 [K04712; EC 1.14.19.17, 1.14.18.5]
  Sgms1 (105986327): phosphatidylcholine:ceramide cholinephosphotransferase 1 [K04714; EC 2.7.8.27, 2.7.8.48, 3.1.4.62]
  Sgms2 (105991179): phosphatidylcholine:ceramide cholinephosphotransferase 2 [K04714; EC 2.7.8.27, 2.7.8.48, 3.1.4.62]
  Sgpp1 (105983794): sphingosine-1-phosphate phosphatase 1 [K04716; EC 3.1.3.114]
  Sgpp2 (105987962): sphingosine-1-phosphate phosphatase 2 [K04717; EC 3.1.3.114]
  Sphk2 (105994375): sphingosine kinase 2 [K04718; EC 2.7.1.91]
  Sphk1 (106001315): sphingosine kinase 1 [K04718; EC 2.7.1.91]
  Bid (105991113): BH3-interacting domain death agonist [K04726]
  Rela (105989242): transcription factor p65 isoform X1 [K04735]
  Abcc1 (105981853): multidrug resistance-associated protein 1 [K05665; EC 7.6.2.3]
  Fyn (105998151): tyrosine-protein kinase Fyn [K05703; EC 2.7.10.2]
  Plcb2 (105981148): 1-phosphatidylinositol 4,5-bisphosphate phosphodiesterase beta-2 [K05858; EC 3.1.4.11]
  Plcb1 (105981715): 1-phosphatidylinositol 4,5-bisphosphate phosphodiesterase beta-1 isoform X1 [K05858; EC 3.1.4.11]
  Plcb4 (105981749): 1-phosphatidylinositol 4,5-bisphosphate phosphodiesterase beta-4 [K05858; EC 3.1.4.11]
  Plcb3 (105989246): 1-phosphatidylinositol 4,5-bisphosphate phosphodiesterase beta-3 [K05858; EC 3.1.4.11]
  Pdpk1 (105982143): 3-phosphoinositide-dependent protein kinase 1 isoform X1 [K06276; EC 2.7.11.1]
  Kras (105992272): GTPase KRas isoform X1 [K07827]
  Nras (105991947): GTPase NRas [K07828]
  Rac2 (105992088): ras-related C3 botulinum toxin substrate 2 [K07860]
  Rac3 (105998414): ras-related C3 botulinum toxin substrate 3 [K07861]
  Fcer1a (105996473): high affinity immunoglobulin epsilon receptor subunit alpha isoform X1 [K08089]
  Ms4a2 (105995295): high affinity immunoglobulin epsilon receptor subunit beta [K08090]
  Gab2 (105983945): GRB2-associated-binding protein 2 [K08091]
  Ppp2r3c (105982594): serine/threonine-protein phosphatase 2A regulatory subunit B'' subunit gamma [K11583]
  Ppp2r3a (105999592): serine/threonine-protein phosphatase 2A regulatory subunit B'' subunit alpha [K11583]
  Ppp2r5a (105984698): serine/threonine-protein phosphatase 2A 56 kDa regulatory subunit alpha isoform [K11584]
  Ppp2r5c (105985177): serine/threonine-protein phosphatase 2A 56 kDa regulatory subunit gamma isoform isoform X1 [K11584]
  Ppp2r5e (105985502): serine/threonine-protein phosphatase 2A 56 kDa regulatory subunit epsilon isoform [K11584]
  Ppp2r5d (105987795): serine/threonine-protein phosphatase 2A 56 kDa regulatory subunit delta isoform isoform X1 [K11584]
  Ppp2r5b (105989093): serine/threonine-protein phosphatase 2A 56 kDa regulatory subunit beta isoform [K11584]
  Asah1 (105993070): acid ceramidase [K12348; EC 3.5.1.23]
  105986279: neutral ceramidase-like [K12349; EC 3.5.1.23]
  Smpd1 (106000385): sphingomyelin phosphodiesterase [K12350; EC 3.1.4.12]
  Smpd2 (105990033): sphingomyelin phosphodiesterase 2 [K12351; EC 3.1.4.12]
  Nos3 (105993873): nitric oxide synthase, endothelial [K13242; EC 1.14.13.39]
  Rock2 (105983611): rho-associated protein kinase 2 [K17388; EC 2.7.11.39]
  Prkce (105986806): protein kinase C epsilon type [K18050; EC 2.7.11.13]
  Prkcz (105997124): protein kinase C zeta type [K18952; EC 2.7.11.13]
  Nsmaf (105980426): factor associated with neutral sphingomyelinase activation [K18953]
  Prkcb (105981822): protein kinase C beta type [K19662; EC 2.7.11.13]
  Prkcg (105994311): protein kinase C gamma type isoform X1 [K19663; EC 2.7.11.13]
  Cers5 (105987427): ceramide synthase 5 [K23727; EC 2.3.1.291]
  Cers6 (105994475): ceramide synthase 6 isoform X1 [K23727; EC 2.3.1.291]
  Cers2 (105984890): ceramide synthase 2 [K24621; EC 2.3.1.297]
  Cers4 (105998758): ceramide synthase 4 [K24621; EC 2.3.1.297]
  Cers3 (105982319): ceramide synthase 3 [K24622; EC 2.3.1.297, 2.3.1.298]
  Sptssa (105982601): serine palmitoyltransferase small subunit [K26384]
  Sptssb (105985590): serine palmitoyltransferase small subunit [K26384]

This pathway is Sphingolipid signaling pathway - Dipodomys ordii (Ord's kangaroo rat).
KEGG pathway dord04071
Class: Environmental Information Processing > Signal transduction
